Fatty acid beta-oxidation in Tolypocladium paradoxum

Class: Lipid metabolism. Proteins placed by automatic annotation (unreviewed entries).

Other members. Genes: TPAR_02997 (A0A2S4L333)
